Organism: Natrialba asiatica DSM 12278. Proteins placed by automatic annotation (unreviewed entries).

Sub-pathway: L-seryl-tRNA(Sec) from L-serine and tRNA(Sec)
Step 1 of 1: serine--tRNA ligase (EC 6.1.1.11). Genes: serS (C481_17322, M0AKG2)
  tRNA(Sec) + L-serine + ATP = L-seryl-tRNA(Sec) + AMP + diphosphate + H(+) [RHEA:42580]
  tRNA(Ser) + L-serine + ATP = L-seryl-tRNA(Ser) + AMP + diphosphate + H(+) [RHEA:12292]

Pathway: selenocysteinyl-tRNA(Sec) biosynthesis (aminoacyl-trna biosynthesis) in Natrialba asiatica DSM 12278.
